A KEGG organism pathway
Organism: Fodinisporobacter ferrooxydans (Prokaryotes > Bacteria > Bacilli > Fodinisporobacter)
Projected from a reference pathway through KEGG orthologs, so not all of it need apply to this organism.
Only part of this genome's gene assignments is listed here.

[Reaction sequence 1]
1. Pyruvate + Thiamin diphosphate => 2-(alpha-Hydroxyethyl)thiamine diphosphate. Pyruvate + Thiamin diphosphate <=> 2-(alpha-Hydroxyethyl)thiamine diphosphate + CO2 (R00014, EC 1.2.4.1). Catalysed by pyruvate dehydrogenase E1 component subunit alpha: pdhA (LSG31_08075); pyruvate dehydrogenase E1 component subunit beta: LSG31_08070.
2. 2-(alpha-Hydroxyethyl)thiamine diphosphate + Enzyme N6-(lipoyl)lysine <=> [Dihydrolipoyllysine-residue acetyltransferase] S-acetyldihydrolipoyllysine + Thiamin diphosphate (R03270, EC 1.2.4.1). Catalysed by pyruvate dehydrogenase E1 component subunit alpha: pdhA; pyruvate dehydrogenase E1 component subunit beta: LSG31_08070.
3. [Dihydrolipoyllysine-residue acetyltransferase] S-acetyldihydrolipoyllysine <=> Acetyl-CoA + Enzyme N6-(dihydrolipoyl)lysine. Acetyl-CoA + Enzyme N6-(dihydrolipoyl)lysine <=> CoA + [Dihydrolipoyllysine-residue acetyltransferase] S-acetyldihydrolipoyllysine (R02569, EC 2.3.1.12). Catalysed by pyruvate dehydrogenase E2 component (dihydrolipoyllysine-residue acetyltransferase): LSG31_08065.
  Alternative to steps 1-3: Pyruvate => Acetyl-CoA. Pyruvate + CoA + NAD+ <=> Acetyl-CoA + CO2 + NADH + H+ (R00209, EC 1.2.1.104). Catalysed by pyruvate dehydrogenase E1 component subunit alpha: pdhA; pyruvate dehydrogenase E1 component subunit beta: LSG31_08070; dihydrolipoyl dehydrogenase: lpdA (LSG31_08060), lpdA (LSG31_18890), lpdA (LSG31_21490); pyruvate dehydrogenase E2 component (dihydrolipoyllysine-residue acetyltransferase): LSG31_08065. Alternatively: 2 Reduced ferredoxin + Acetyl-CoA + CO2 + 2 H+ <=> 2 Oxidized ferredoxin + Pyruvate + CoA (R01196, EC 1.2.7.1, 1.2.7.11). Catalysed by pyruvate ferredoxin oxidoreductase gamma subunit: LSG31_08455; 2-oxoglutarate/2-oxoacid ferredoxin oxidoreductase subunit alpha: LSG31_02240, LSG31_21685.
4. Enzyme N6-(dihydrolipoyl)lysine <=> Enzyme N6-(lipoyl)lysine. Enzyme N6-(dihydrolipoyl)lysine + NAD+ <=> Enzyme N6-(lipoyl)lysine + NADH + H+ (R07618, EC 1.8.1.4). Catalysed by dihydrolipoyl dehydrogenase: lpdA.

[Reaction sequence 2]
1. Phosphoenolpyruvate + CO2 => Oxaloacetate. Orthophosphate + Oxaloacetate <=> H2O + Phosphoenolpyruvate + CO2 (R00345, EC 4.1.1.31). Catalysed by phosphoenolpyruvate carboxylase: ppc (LSG31_18015).
2. Oxaloacetate <=> (S)-Malate. (S)-Malate + NAD+ <=> Oxaloacetate + NADH + H+ (R00342, EC 1.1.1.37). Catalysed by malate dehydrogenase: mdh (LSG31_11155).

[Further reactions]
  Pyruvate <=> Phosphoenolpyruvate. ATP + Pyruvate + Orthophosphate <=> AMP + Phosphoenolpyruvate + Diphosphate (R00206, EC 2.7.9.1). Catalysed by pyruvate, orthophosphate dikinase: ppdK (LSG31_13430).
  Acetyl-CoA <=> Acetyl phosphate. Acetyl-CoA + Orthophosphate <=> CoA + Acetyl phosphate (R00230, EC 2.3.1.8). Catalysed by putative phosphotransacetylase: LSG31_18480.
  Phosphoenolpyruvate => Pyruvate. ATP + Pyruvate <=> ADP + Phosphoenolpyruvate (R00200, EC 2.7.1.40). Catalysed by pyruvate kinase: pyk (LSG31_11140).
  Acetyl-CoA => Acetoacetyl-CoA. 2 Acetyl-CoA <=> CoA + Acetoacetyl-CoA (R00238, EC 2.3.1.9). Catalysed by acetyl-CoA C-acetyltransferase: LSG31_01610, LSG31_04875.
  Acetyl-CoA => (S)-Malate. (S)-Malate + CoA <=> Acetyl-CoA + H2O + Glyoxylate (R00472, EC 2.3.3.9). Catalysed by malate synthase: aceB (LSG31_16380).
  Acetyl-CoA => Malonyl-CoA. ATP + Acetyl-CoA + HCO3- <=> ADP + Orthophosphate + Malonyl-CoA (R00742, EC 6.4.1.2). Catalysed by acetyl-CoA carboxylase carboxyl transferase subunit alpha: LSG31_11130; acetyl-CoA carboxylase carboxyl transferase subunit beta: accD (LSG31_11125).
  Acetyl-CoA <=> Acetate. Acetyl-CoA + Propanoate <=> Acetate + Propanoyl-CoA (R00928, EC 2.8.3.1). Catalysed by propionate CoA-transferase: LSG31_01595.
  Oxaloacetate <=> Phosphoenolpyruvate. ATP + Oxaloacetate <=> ADP + Phosphoenolpyruvate + CO2 (R00341, EC 4.1.1.49). Catalysed by phosphoenolpyruvate carboxykinase (ATP): pckA (LSG31_16340).
  Phosphoenolpyruvate => Pyruvate. Nucleoside triphosphate + Pyruvate <=> NDP + Phosphoenolpyruvate (R02320, EC 2.7.1.40). Catalysed by pyruvate kinase: pyk.
  (S)-Malate <=> Fumarate. (S)-Malate <=> Fumarate + H2O (R01082, EC 4.2.1.2). Catalysed by fumarate hydratase subunit alpha: LSG31_09585; fumarate hydratase subunit beta: LSG31_09590; fumarate hydratase, class II: fumC (LSG31_18225).
  (S)-Lactate <=> Pyruvate. (S)-Lactate + NAD+ <=> Pyruvate + NADH + H+ (R00703, EC 1.1.1.27). Catalysed by L-lactate dehydrogenase: LSG31_19230.
  (S)-Lactate <=> (R)-Lactate (R01450, EC 5.1.2.1). Catalysed by lactate racemase: larA (LSG31_10900).
  Acetaldehyde <=> Acetyl-CoA. Acetaldehyde + CoA + NAD+ <=> Acetyl-CoA + NADH + H+ (R00228, EC 1.2.1.10). Catalysed by acetaldehyde dehydrogenase: LSG31_10975.
  Acetaldehyde <=> Acetate. Acetaldehyde + NAD+ + H2O <=> Acetate + NADH + H+ (R00710, EC 1.2.1.3). Catalysed by aldehyde dehydrogenase (NAD+): LSG31_05640.
  Ethanol <=> Acetaldehyde. Ethanol + NAD+ <=> Acetaldehyde + NADH + H+ (R00754, EC 1.1.1.1). Catalysed by alcohol dehydrogenase, propanol-preferring: adhP (LSG31_10055).

The pathway described above: Pyruvate metabolism - Fodinisporobacter ferrooxydans
KEGG pathway ffe00620
Class: Metabolism > Carbohydrate metabolism

[Modules complete in this genome]
  Phosphate acetyltransferase-acetate kinase pathway, acetyl-CoA => acetate (M00579)
  CAM (Crassulacean acid metabolism), dark (M00168)
  Pyruvate oxidation, pyruvate => acetyl-CoA (M00307)
